PDH complex synthesizes acetyl-CoA from PYR

Organism: Xenopus tropicalis
Source: Reactome R-XTR-9861559; GO: pyruvate decarboxylation to acetyl-CoA (GO:0006086)

Inferred computationally, by protein orthology, from the curated human pathway; names of forms and residue numbers follow that pathway's proteins.

References, PMID: 16049940, 10679936, 2188967, 33092611, 15946682, 11752427, 20361979, 15138885, 21908116, 14638692

Parent pathway: Pyruvate metabolism

Steps in order, forming a cycle whose starting point here is arbitrary:

Step 1. PDH E1 decarboxylates PYR, transferring acetyl to DLAT
Equation: H+ + PYR + Lipo-K259-DLAT => AcetyllipoH2-K132,K259-DLAT + CO2
Takes place in: mitochondrial matrix
Catalysed by: PDH complex, pyruvate dehydrogenase (acetyl-transferring) activity (active unit: PDH E1) (EC 1.2.4.1)
Inhibited by: p-lipo-PDH
Where:
  PYR = pyruvate
  Lipo-K259-DLAT: with N6-lipoyl-L-lysine at 259
  AcetyllipoH2-K132,K259-DLAT: with N6-lipoyl-L-lysine at 132, N6-lipoyl-L-lysine at 259
  PDH complex = complex of 6 DLD dimer:2xFAD, 20 lipo-K132,K259-DLAT trimer, 12 PDHX, 22 PDH E1
  DLD dimer:2xFAD = complex of 2 DLD, 2 FAD
  lipo-K132,K259-DLAT trimer = complex of 3 Lipo-K259-DLAT
  PDH E1 = complex of 2 PDHB, 2 PDHA1, 2 Mg2+, 2 K+, 2 TDP
  TDP = thiamine(1+) diphosphate(3-)
  p-lipo-PDH = complex of 20 lipo-K132,K259-DLAT trimer, 6 aKADH E3 dimer, phosphorylated pyruvate dehydrogenase E1 complex, 12 PDHX, 21 PDH E1
  aKADH E3 dimer = complex of 2 DLD:FAD
  DLD:FAD = complex of DLD, FAD
  phosphorylated pyruvate dehydrogenase E1 complex = complex of 2 TDP, PDH E1
References, PMID: 12651851, 21908116
Follows, from another pathway: FAHD1 dimer hydrolyses OA to PYR (in Pyruvate metabolism); ME2 tetramer decarboxylates MAL to PYR (in Pyruvate metabolism); ME3 tetramer decarboxylates MAL to PYR (in Pyruvate metabolism); PDP1,2 dephosphorylate p-lipo-PDH (in Regulation of pyruvate dehydrogenase (PDH) complex)
Leads to: step 2

Step 2. DLAT trimer transfers acetyl to CoA
Equation: CoA + AcetyllipoH2-K132,K259-DLAT => Ac-CoA + LipoH2-K259-DLAT
Takes place in: mitochondrial matrix
Catalysed by: PDH complex, dihydrolipoyllysine-residue acetyltransferase activity (active unit: Lipo-K259-DLAT) (EC 2.3.1.12)
Inhibited by: DLAT
Where:
  CoA = coenzyme A(4-)
  Ac-CoA = acetyl-CoA(4-)
  LipoH2-K259-DLAT: with N6-lipoyl-L-lysine at 259
References, PMID: 3174635, 16049940, 9045657
Follows, from another pathway: PDP1,2 dephosphorylate p-lipo-PDH (in Regulation of pyruvate dehydrogenase (PDH) complex)
Leads to: step 3
Leads on, in another pathway, to: PC carboxylates PYR to OA (in Gluconeogenesis); PDK isozymes phosphorylate PDHC subunit E1 (in Signaling by Retinoic Acid)

Step 3. DLD dimer dehydrogenates dihydrolipoyl
Equation: NAD + LipoH2-K259-DLAT => H+ + NADH + Lipo-K259-DLAT
Takes place in: mitochondrial matrix
Catalysed by: PDH complex, dihydrolipoyl dehydrogenase (NADH) activity (active unit: DLD dimer:2xFAD) (EC 1.8.1.4)
References, PMID: 28579060, 26456061, 15946682, 37701333
Follows, from another pathway: PDP1,2 dephosphorylate p-lipo-PDH (in Regulation of pyruvate dehydrogenase (PDH) complex)
Leads to: step 1
Leads on, in another pathway, to: SIRT4 cleaves lipoyl from DLAT (in Regulation of pyruvate dehydrogenase (PDH) complex)

Genes (5): dlat, dld, pdha1, pdhb, pdhx